Organism: Thioflexithrix psekupsensis. Proteins placed by automatic annotation (unreviewed entries).

Member: enoyl-[acyl-carrier-protein] reductase (NADH) (EC 1.3.1.9). Genes: TPSD3_16960 (A0A251X3L5), TPSD3_13580 (A0A251X3S7)
  a 2,3-saturated acyl-[ACP] + NAD(+) = a (2E)-enoyl-[ACP] + NADH + H(+) [RHEA:10240]
Member: beta-ketoacyl-[acyl-carrier-protein] synthase III (EC 2.3.1.180). Genes: fabH (TPSD3_15345, A0A251X537)
  malonyl-[ACP] + acetyl-CoA + H(+) = 3-oxobutanoyl-[ACP] + CO2 + CoA [RHEA:12080]
Member: 3-hydroxyacyl-[acyl-carrier-protein] dehydratase (EC 4.2.1.59); trans-2-decenoyl-[acyl-carrier-protein] isomerase (EC 5.3.3.14). Genes: fabA (TPSD3_10080, A0A251X984)
  a (3R)-hydroxyacyl-[ACP] = a (2E)-enoyl-[ACP] + H2O [RHEA:13097]
  (3R)-hydroxydecanoyl-[ACP] = (2E)-decenoyl-[ACP] + H2O [RHEA:41860]
  (2E)-decenoyl-[ACP] = (3Z)-decenoyl-[ACP] [RHEA:23568]
Member: 3-oxoacyl-[acyl-carrier-protein] reductase (EC 1.1.1.100). Genes: fabG (TPSD3_15355, A0A251X6B8)
  a (3R)-hydroxyacyl-[ACP] + NADP(+) = a 3-oxoacyl-[ACP] + NADPH + H(+) [RHEA:17397]
Member: beta-ketoacyl-[acyl-carrier-protein] synthase I (EC 2.3.1.41). Genes: TPSD3_10085 (A0A251X9K2)
  a fatty acyl-[ACP] + malonyl-[ACP] + H(+) = a 3-oxoacyl-[ACP] + holo-[ACP] + CO2 [RHEA:22836]
  (3Z)-decenoyl-[ACP] + malonyl-[ACP] + H(+) = 3-oxo-(5Z)-dodecenoyl-[ACP] + holo-[ACP] + CO2 [RHEA:54940]
Member: beta-ketoacyl-[acyl-carrier-protein] synthase I (EC 2.3.1.41); beta-ketoacyl-[acyl-carrier-protein] synthase II (EC 2.3.1.179). Genes: TPSD3_15365 (A0A251X5K2)
  a fatty acyl-[ACP] + malonyl-[ACP] + H(+) = a 3-oxoacyl-[ACP] + holo-[ACP] + CO2 [RHEA:22836]
  (9Z)-hexadecenoyl-[ACP] + malonyl-[ACP] + H(+) = 3-oxo-(11Z)-octadecenoyl-[ACP] + holo-[ACP] + CO2 [RHEA:55040]
Other members. Genes: TPSD3_13355 (A0A251X4I6), acpP (TPSD3_15360, A0A251X5U5), TPSD3_08345 (A0A251X8M2), TPSD3_01585 (A0A251XA48), TPSD3_04015 (A0A251XBE5)

Pathway: fatty acid biosynthesis (lipid metabolism) in Thioflexithrix psekupsensis.
